L-serine biosynthesis in Odoribacter splanchnicus DSM 20712

Class: Amino-acid biosynthesis. Proteins placed by automatic annotation (unreviewed entries).

Sub-pathway: L-serine from 3-phospho-D-glycerate
Step 2 of 3: phosphoserine transaminase (EC 2.6.1.52). Genes: serC (Odosp_1790, F9Z6T0)
  O-phospho-L-serine + 2-oxoglutarate = 3-phosphooxypyruvate + L-glutamate [RHEA:14329]
  4-(phosphooxy)-L-threonine + 2-oxoglutarate = (R)-3-hydroxy-2-oxo-4-phosphooxybutanoate + L-glutamate [RHEA:16573]
